A KEGG organism pathway
Organism: Desulfoluna limicola (Prokaryotes > Bacteria > Thermodesulfobacteriota > Desulfoluna)
Projected from a reference pathway through KEGG orthologs, so not all of it need apply to this organism.

Reaction sequence 1
(1) GTP => Formamidopyrimidine nucleoside triphosphate. GTP + H2O <=> Formamidopyrimidine nucleoside triphosphate (R00428, EC 3.5.4.16). Catalysed by GTP cyclohydrolase IB: folE2 (DSLASN_14350).
(2) Formamidopyrimidine nucleoside triphosphate => 2,5-Diaminopyrimidine nucleoside triphosphate. Formamidopyrimidine nucleoside triphosphate + H2O <=> 2,5-Diaminopyrimidine nucleoside triphosphate + Formate (R05046, EC 3.5.4.16). Catalysed by GTP cyclohydrolase IB: folE2.
(3) 2,5-Diaminopyrimidine nucleoside triphosphate <=> 2,5-Diamino-6-(5'-triphosphoryl-3',4'-trihydroxy-2'-oxopentyl)-amino-4-oxopyrimidine (R05048, EC 3.5.4.16). Catalysed by GTP cyclohydrolase IB: folE2.
(4) 2,5-Diamino-6-(5'-triphosphoryl-3',4'-trihydroxy-2'-oxopentyl)-amino-4-oxopyrimidine => 7,8-Dihydroneopterin 3'-triphosphate. 7,8-Dihydroneopterin 3'-triphosphate + H2O <=> 2,5-Diamino-6-(5'-triphosphoryl-3',4'-trihydroxy-2'-oxopentyl)-amino-4-oxopyrimidine (R04639, EC 3.5.4.16). Catalysed by GTP cyclohydrolase IB: folE2.
(5) 7,8-Dihydroneopterin 3'-triphosphate => 6-Carboxy-5,6,7,8-tetrahydropterin. 7,8-Dihydroneopterin 3'-triphosphate + H2O <=> 6-Carboxy-5,6,7,8-tetrahydropterin + Acetaldehyde + Triphosphate (R09959, EC 4.1.2.50). Catalysed by 6-pyruvoyltetrahydropterin/6-carboxytetrahydropterin synthase: DSLASN_09490, queD (DSLASN_40800).
(6) 6-Carboxy-5,6,7,8-tetrahydropterin => 7-Carboxy-7-carbaguanine. 6-Carboxy-5,6,7,8-tetrahydropterin <=> 7-Carboxy-7-carbaguanine + Ammonia (R10002, EC 4.3.99.3). Catalysed by 7-carboxy-7-deazaguanine synthase: DSLASN_09500.
(7) 7-Carboxy-7-carbaguanine => 7-Cyano-7-carbaguanine. 2 ATP + Ammonia + 7-Carboxy-7-carbaguanine <=> 2 AMP + 2 Diphosphate + 7-Cyano-7-carbaguanine (R09978, EC 6.3.4.20). Catalysed by 7-cyano-7-deazaguanine synthase: queC (DSLASN_09510).
(8) 7-Cyano-7-carbaguanine => 7-Aminomethyl-7-carbaguanine. 7-Aminomethyl-7-carbaguanine + 2 NADP+ <=> 7-Cyano-7-carbaguanine + 2 NADPH + 2 H+ (R07605, EC 1.7.1.13). Catalysed by 7-cyano-7-deazaguanine reductase: queF (DSLASN_09520).

Reaction sequence 2 (genes listed for only part of it)
(1) GTP => Formamidopyrimidine nucleoside triphosphate. Reaction R00428 (folE2), as in step 1 of reaction sequence 1.
(2) Formamidopyrimidine nucleoside triphosphate => 2,5-Diaminopyrimidine nucleoside triphosphate. Reaction R05046 (folE2), as in step 2 of reaction sequence 1.
(3) 2,5-Diaminopyrimidine nucleoside triphosphate => 2,5-Diamino-6-(5'-triphosphoryl-3',4'-trihydroxy-2'-oxopentyl)-amino-4-oxopyrimidine. Reaction R05048 (folE2), as in step 3 of reaction sequence 1.
(4) 2,5-Diamino-6-(5'-triphosphoryl-3',4'-trihydroxy-2'-oxopentyl)-amino-4-oxopyrimidine => 7,8-Dihydroneopterin 3'-triphosphate. Reaction R04639 (folE2), as in step 4 of reaction sequence 1.
(5) 7,8-Dihydroneopterin 3'-triphosphate => Dihydroneopterin phosphate. Reaction R04638. No gene is listed for this step.
(6) Dihydroneopterin phosphate => 7,8-Dihydroneopterin. Reaction R04621. No gene is listed for this step.
  Alternative to steps 5-6: 7,8-Dihydroneopterin 3'-triphosphate => 7,8-Dihydroneopterin. 7,8-Dihydroneopterin 3'-triphosphate + 3 H2O <=> 7,8-Dihydroneopterin + 3 Orthophosphate (R04620, EC 3.1.3.1). Catalysed by alkaline phosphatase: DSLASN_11810.
(7) 7,8-Dihydroneopterin => 6-(Hydroxymethyl)-7,8-dihydropterin. Reaction R03504. No gene is listed for this step.
(8) 6-(Hydroxymethyl)-7,8-dihydropterin => 6-Hydroxymethyl-7,8-dihydropterin diphosphate. ATP + 6-(Hydroxymethyl)-7,8-dihydropterin <=> AMP + 6-Hydroxymethyl-7,8-dihydropterin diphosphate (R03503, EC 2.7.6.3). Catalysed by 2-amino-4-hydroxy-6-hydroxymethyldihydropteridine diphosphokinase: folK (DSLASN_03140).
(9) From the product of step 7: 6-(Hydroxymethyl)-7,8-dihydropterin => Dihydropteroate. 6-(Hydroxymethyl)-7,8-dihydropterin + 4-Aminobenzoate <=> Dihydropteroate + H2O (R03066, EC 2.5.1.15). Catalysed by dihydropteroate synthase: folP (DSLASN_46120).
(10) From the product of step 8: 6-Hydroxymethyl-7,8-dihydropterin diphosphate => Dihydropteroate. 6-Hydroxymethyl-7,8-dihydropterin diphosphate + 4-Aminobenzoate <=> Diphosphate + Dihydropteroate (R03067, EC 2.5.1.15). Catalysed by dihydropteroate synthase: folP.
(11) Dihydropteroate => Dihydrofolate. ATP + Dihydropteroate + L-Glutamate <=> ADP + Orthophosphate + Dihydrofolate (R02237, EC 6.3.2.12, 6.3.2.17). Catalysed by dihydrofolate synthase / folylpolyglutamate synthase: folC (DSLASN_48690).
(12) Dihydrofolate <=> Tetrahydrofolate. Tetrahydrofolate + NAD+ <=> Dihydrofolate + NADH + H+ (R00936, EC 1.5.1.3). Catalysed by dihydrofolate reductase: dfrA (DSLASN_06230); dihydrofolate reductase (trimethoprim resistance protein): DSLASN_09590. Alternatively: Tetrahydrofolate + NADP+ <=> Dihydrofolate + NADPH + H+ (R00939, EC 1.5.1.3). Catalysed by dihydrofolate reductase: dfrA; dihydrofolate reductase (trimethoprim resistance protein): DSLASN_09590.

Reaction sequence 3 (genes listed for only part of it)
(1) GTP => (8S)-3',8-Cyclo-7,8-dihydroguanosine 5'-triphosphate. GTP + S-Adenosyl-L-methionine + Reduced acceptor <=> (8S)-3',8-Cyclo-7,8-dihydroguanosine 5'-triphosphate + 5'-Deoxyadenosine + L-Methionine + Acceptor (R09394, EC 4.1.99.22). Catalysed by GTP 3',8-cyclase: moaA (DSLASN_31480).
(2) (8S)-3',8-Cyclo-7,8-dihydroguanosine 5'-triphosphate => Precursor Z. (8S)-3',8-Cyclo-7,8-dihydroguanosine 5'-triphosphate + H2O <=> Precursor Z + Diphosphate (R11372, EC 4.6.1.17). Catalysed by cyclic pyranopterin monophosphate synthase: moaC (DSLASN_37360).
(3) Precursor Z => Molybdopterin. Reaction R09395. No gene is listed for this step.
(4) Molybdopterin => Adenylated molybdopterin. ATP + Molybdopterin <=> Diphosphate + Adenylated molybdopterin (R09726, EC 2.7.7.75). Catalysed by molybdopterin adenylyltransferase: mobB (DSLASN_37400).
(5) Adenylated molybdopterin => Molybdoenzyme molybdenum cofactor. Adenylated molybdopterin + Molybdate <=> Molybdoenzyme molybdenum cofactor + AMP + H2O (R09735, EC 2.10.1.1). Catalysed by molybdopterin molybdotransferase: DSLASN_38570, moeA (DSLASN_38580).

Further reactions
  GTP => 2,5-Diamino-6-(5-phospho-D-ribosylamino)pyrimidin-4(3H)-one. GTP + 4 H2O <=> Formate + 2,5-Diamino-6-(5-phospho-D-ribosylamino)pyrimidin-4(3H)-one + 2 Orthophosphate (R00425, EC 3.5.4.25). Catalysed by 3,4-dihydroxy 2-butanone 4-phosphate synthase / GTP cyclohydrolase II: ribA (DSLASN_36570).
  7,8-Dihydroneopterin 3'-triphosphate => 6-Pyruvoyltetrahydropterin. 7,8-Dihydroneopterin 3'-triphosphate <=> 6-Pyruvoyltetrahydropterin + Triphosphate (R04286, EC 4.2.3.12). Catalysed by 6-pyruvoyltetrahydropterin/6-carboxytetrahydropterin synthase: DSLASN_09490, queD.
  4-(beta-D-Ribofuranosyl)aniline 5'-phosphate + 6-Hydroxymethyl-7,8-dihydropterin diphosphate => N-[(7,8-Dihydropterin-6-yl)methyl]-4-(beta-D-ribofuranosyl)aniline 5'-phosphate. 6-Hydroxymethyl-7,8-dihydropterin diphosphate + 4-(beta-D-Ribofuranosyl)aniline 5'-phosphate <=> N-[(7,8-Dihydropterin-6-yl)methyl]-4-(beta-D-ribofuranosyl)aniline 5'-phosphate + Diphosphate (R10339, EC 2.5.1.105). Catalysed by 7,8-dihydropterin-6-yl-methyl-4-(beta-D-ribofuranosyl)aminobenzene 5'-phosphate synthase: DSLASN_23600, DSLASN_38880, DSLASN_40750.
  Dihydrofolate <=> Folate. Dihydrofolate + NAD+ <=> Folate + NADH + H+ (R02235, EC 1.5.1.3). Catalysed by dihydrofolate reductase: dfrA; dihydrofolate reductase (trimethoprim resistance protein): DSLASN_09590.
  Folate => Tetrahydrofolate. Tetrahydrofolate + 2 NAD+ <=> Folate + 2 NADH + 2 H+ (R00937, EC 1.5.1.3). Catalysed by dihydrofolate reductase: dfrA; dihydrofolate reductase (trimethoprim resistance protein): DSLASN_09590.
  Tetrahydrofolate <=> THF-L-glutamate. ATP + Tetrahydrofolate + L-Glutamate <=> ADP + Orthophosphate + THF-L-glutamate (R00942, EC 6.3.2.17). Catalysed by dihydrofolate synthase / folylpolyglutamate synthase: folC.
  Folate => Tetrahydrofolate. Tetrahydrofolate + 2 NADP+ <=> Folate + 2 NADPH + 2 H+ (R00940, EC 1.5.1.3). Catalysed by dihydrofolate reductase: dfrA; dihydrofolate reductase (trimethoprim resistance protein): DSLASN_09590.
  Dihydrofolate <=> Folate. Dihydrofolate + NADP+ <=> Folate + NADPH + H+ (R02236, EC 1.5.1.3). Catalysed by dihydrofolate reductase: dfrA; dihydrofolate reductase (trimethoprim resistance protein): DSLASN_09590.
  4a-Hydroxytetrahydrobiopterin => Dihydrobiopterin. 4a-Hydroxytetrahydrobiopterin <=> Dihydrobiopterin + H2O (R04734, EC 4.2.1.96). Catalysed by 4a-hydroxytetrahydrobiopterin dehydratase: DSLASN_42490.
  7,8-Dihydrobiopterin => Tetrahydrobiopterin. Tetrahydrobiopterin + NADP+ <=> 7,8-Dihydrobiopterin + NADPH + H+ (R11765, EC 1.5.1.3). Catalysed by dihydrofolate reductase: dfrA.
  Chorismate => 4-Amino-4-deoxychorismate. Chorismate + L-Glutamine <=> 4-Amino-4-deoxychorismate + L-Glutamate (R01716, EC 2.6.1.85). Catalysed by para-aminobenzoate synthetase component I: DSLASN_39290.
  Chorismate => 4-Amino-4-deoxychorismate. Chorismate + 2 L-Glutamine + H2O <=> 4-Amino-4-deoxychorismate + 2 L-Glutamate + Ammonia (R12939, EC 2.6.1.123). Catalysed by 4-amino-4-deoxychorismate synthase (2-amino-4-deoxychorismate-forming) component II: DSLASN_08130.
  THF-polyglutamate <=> THF-polyglutamate. ATP + THF-polyglutamate(n) + L-Glutamate <=> ADP + Orthophosphate + THF-polyglutamate(n+1) (R04241, EC 6.3.2.17). Catalysed by dihydrofolate synthase / folylpolyglutamate synthase: folC.

Name of this pathway: Folate biosynthesis - Desulfoluna limicola
KEGG pathway dek00790
Class: Metabolism > Metabolism of cofactors and vitamins

Modules complete in this genome
  PreQ1 biosynthesis, GTP => 7-Aminomethyl-7-deazaguanine (M00988)
